Hydrogenimonas thermophila SWIR-17

Carbohydrate-active enzymes of this genome, by CAZy family (locus or protein name [GenBank protein]).
Taxonomy ID: 223786
Lineage: cellular organisms; Bacteria; Pseudomonadati; Campylobacterota; Epsilonproteobacteria; Campylobacterales; Hydrogenimonadaceae; Hydrogenimonas
Glycoside Hydrolases (GH) in 10 proteins; GlycosylTransferases (GT) in 33 proteins; Carbohydrate Esterases (CE) in 1 proteins; Carbohydrate-Binding Modules (CBM) in 2 proteins

GH23 (2): RZR91_10670 [WOE69556.1]; RZR91_09085 [WOE69259.1]
GH23+CBM50+CBM50 (1): RZR91_09210 [WOE69283.1]
GH57 (2): RZR91_08760 [WOE69195.1]; RZR91_08765 [WOE69196.1]
GH108 (1): RZR91_08365 [WOE69116.1]
GH191 (1): RZR91_12300 [WOE69871.1]
GHnc (2): RZR91_12385 [WOE69886.1]; RZR91_10835 [WOE69587.1]
GT2 (9): RZR91_10955 [WOE69611.1]; RZR91_08040 (fragment) [WOE69054.1]; RZR91_00675 [WOE70114.1]; RZR91_10130 [WOE69454.1]; RZR91_00265 [WOE70035.1]; RZR91_10125 [WOE69453.1]; RZR91_06495 [WOE68762.1]; RZR91_01940 [WOE70343.1]; RZR91_00670 [WOE70113.1]
GT2+GT2 (2): RZR91_10060 [WOE69441.1]; RZR91_10065 [WOE69442.1]
GT4 (5): RZR91_05395 [WOE71006.1]; RZR91_00245 (fragment) [WOE70031.1]; RZR91_01945 [WOE70344.1]; RZR91_00665 [WOE70112.1]; RZR91_01965 [WOE70348.1]
GT5 (2): RZR91_08665 [WOE69176.1]; RZR91_07200 (GlgA) [WOE68894.1]
GT9 (3): RZR91_01950 (RfaQ) [WOE70345.1]; RZR91_01930 (WaaC) [WOE70342.1]; RZR91_01970 [WOE70349.1]
GT19 (1): RZR91_03460 (LpxB) [WOE70633.1]
GT28 (1): RZR91_10815 (MurG) [WOE69583.1]
GT30 (1): RZR91_10535 (WaaA) [WOE69530.1]
GT35 (1): RZR91_08790 (GlgP) [WOE69201.1]
GT51 (1): RZR91_10745 [WOE69569.1]
GT66 (1): RZR91_00680 [WOE70115.1]
GT119 (2): RZR91_09330 [WOE69307.1]; RZR91_10830 [WOE69586.1]
GTnc (4): RZR91_10080 [WOE69445.1]; RZR91_12650 (PseG) [WOE69933.1]; RZR91_00650 [WOE70109.1]; RZR91_00655 [WOE70110.1]
CE11 (1): RZR91_02355 (LpxC) [WOE71181.1]
CBM48+GH13 (1): RZR91_07195 (GlgB) [WOE68893.1]